Peptidoglycan recycling in Plectonema cf. radiosum LEGE 06105

Class: Cell wall biogenesis. Proteins placed by automatic annotation (unreviewed entries).

Member: anhydro-N-acetylmuramic acid kinase (EC 2.7.1.170). Genes: anmK (IQ247_26600, A0A8J7K4C8)
  1,6-anhydro-N-acetyl-beta-muramate + ATP + H2O = N-acetyl-D-muramate 6-phosphate + ADP + H(+) [RHEA:24952]
